Tyrosine metabolism - Faecalibacterium taiwanense
KEGG pathway ftk00350
Organism: Faecalibacterium taiwanense (Prokaryotes > Bacteria > Clostridia > Faecalibacterium)
The steps and any description are KEGG's general ones. This genome's genes are matched to them by orthology.
Only part of this genome's gene assignments is listed here.
Class: Metabolism > Amino acid metabolism

[Reactions]
  L-Tyrosine <=> 3-(4-Hydroxyphenyl)pyruvate. L-Tyrosine + 2-Oxoglutarate <=> 3-(4-Hydroxyphenyl)pyruvate + L-Glutamate (R00734, EC 2.6.1.9). Catalysed by histidinol-phosphate aminotransferase: hisC (PXT33_001475).
